Folate biosynthesis - Sodalis praecaptivus
KEGG pathway sod00790
Organism: Sodalis praecaptivus (Prokaryotes > Bacteria > Enterobacteria > Sodalis)
Genes are placed on KEGG's reference pathway by orthology. The organism may not use every step.
Class: Metabolism > Metabolism of cofactors and vitamins

[Tetrahydrofolate biosynthesis, GTP => THF (module M00126, complete in this genome)]
1. GTP => Formamidopyrimidine nucleoside triphosphate. GTP + H2O <=> Formamidopyrimidine nucleoside triphosphate (R00428, EC 3.5.4.16). Catalysed by GTP cyclohydrolase IA: folE (Sant_1427).
2. Formamidopyrimidine nucleoside triphosphate => 2,5-Diaminopyrimidine nucleoside triphosphate. Formamidopyrimidine nucleoside triphosphate + H2O <=> 2,5-Diaminopyrimidine nucleoside triphosphate + Formate (R05046, EC 3.5.4.16). Catalysed by GTP cyclohydrolase IA: folE.
3. 2,5-Diaminopyrimidine nucleoside triphosphate <=> 2,5-Diamino-6-(5'-triphosphoryl-3',4'-trihydroxy-2'-oxopentyl)-amino-4-oxopyrimidine (R05048, EC 3.5.4.16). Catalysed by GTP cyclohydrolase IA: folE.
4. 2,5-Diamino-6-(5'-triphosphoryl-3',4'-trihydroxy-2'-oxopentyl)-amino-4-oxopyrimidine => 7,8-Dihydroneopterin 3'-triphosphate. 7,8-Dihydroneopterin 3'-triphosphate + H2O <=> 2,5-Diamino-6-(5'-triphosphoryl-3',4'-trihydroxy-2'-oxopentyl)-amino-4-oxopyrimidine (R04639, EC 3.5.4.16). Catalysed by GTP cyclohydrolase IA: folE.
5. 7,8-Dihydroneopterin 3'-triphosphate => Dihydroneopterin phosphate. 7,8-Dihydroneopterin 3'-triphosphate + H2O <=> Dihydroneopterin phosphate + Diphosphate (R04638, EC 3.6.1.67). Catalysed by dihydroneopterin triphosphate diphosphatase: nudB (Sant_1683).
6. Dihydroneopterin phosphate => 7,8-Dihydroneopterin. Reaction R04621. No gene is listed for this step.
- Alternative to steps 5-6: 7,8-Dihydroneopterin 3'-triphosphate => 7,8-Dihydroneopterin. 7,8-Dihydroneopterin 3'-triphosphate + 3 H2O <=> 7,8-Dihydroneopterin + 3 Orthophosphate (R04620, EC 3.1.3.1). Catalysed by alkaline phosphatase: phoA (Sant_0573).
7. 7,8-Dihydroneopterin => 6-(Hydroxymethyl)-7,8-dihydropterin. 7,8-Dihydroneopterin <=> Glycolaldehyde + 6-(Hydroxymethyl)-7,8-dihydropterin (R03504, EC 4.1.2.25). Catalysed by 7,8-dihydroneopterin aldolase/epimerase/oxygenase: folB (Sant_3622).
8. 6-(Hydroxymethyl)-7,8-dihydropterin => 6-Hydroxymethyl-7,8-dihydropterin diphosphate. ATP + 6-(Hydroxymethyl)-7,8-dihydropterin <=> AMP + 6-Hydroxymethyl-7,8-dihydropterin diphosphate (R03503, EC 2.7.6.3). Catalysed by 2-amino-4-hydroxy-6-hydroxymethyldihydropteridine diphosphokinase: folK (Sant_3308).
9. From the product of step 7: 6-(Hydroxymethyl)-7,8-dihydropterin => Dihydropteroate. 6-(Hydroxymethyl)-7,8-dihydropterin + 4-Aminobenzoate <=> Dihydropteroate + H2O (R03066, EC 2.5.1.15). Catalysed by dihydropteroate synthase: folP (Sant_3460).
10. From the product of step 8: 6-Hydroxymethyl-7,8-dihydropterin diphosphate => Dihydropteroate. 6-Hydroxymethyl-7,8-dihydropterin diphosphate + 4-Aminobenzoate <=> Diphosphate + Dihydropteroate (R03067, EC 2.5.1.15). Catalysed by dihydropteroate synthase: folP.
11. Dihydropteroate => Dihydrofolate. ATP + Dihydropteroate + L-Glutamate <=> ADP + Orthophosphate + Dihydrofolate (R02237, EC 6.3.2.12, 6.3.2.17). Catalysed by dihydrofolate synthase / folylpolyglutamate synthase: folC (Sant_1319).
12. Dihydrofolate <=> Tetrahydrofolate. Tetrahydrofolate + NAD+ <=> Dihydrofolate + NADH + H+ (R00936, EC 1.5.1.3). Catalysed by dihydrofolate reductase: folA (Sant_3388). Alternatively: Tetrahydrofolate + NADP+ <=> Dihydrofolate + NADPH + H+ (R00939, EC 1.5.1.3). Catalysed by dihydrofolate reductase: folA.

[PreQ1 biosynthesis, GTP => 7-Aminomethyl-7-deazaguanine (module M00988, complete in this genome)]
1. GTP => Formamidopyrimidine nucleoside triphosphate. Reaction R00428 (folE), as in step 1 of module M00126.
2. Formamidopyrimidine nucleoside triphosphate => 2,5-Diaminopyrimidine nucleoside triphosphate. Reaction R05046 (folE), as in step 2 of module M00126.
3. 2,5-Diaminopyrimidine nucleoside triphosphate => 2,5-Diamino-6-(5'-triphosphoryl-3',4'-trihydroxy-2'-oxopentyl)-amino-4-oxopyrimidine. Reaction R05048 (folE), as in step 3 of module M00126.
4. 2,5-Diamino-6-(5'-triphosphoryl-3',4'-trihydroxy-2'-oxopentyl)-amino-4-oxopyrimidine => 7,8-Dihydroneopterin 3'-triphosphate. Reaction R04639 (folE), as in step 4 of module M00126.
5. 7,8-Dihydroneopterin 3'-triphosphate => 6-Carboxy-5,6,7,8-tetrahydropterin. 7,8-Dihydroneopterin 3'-triphosphate + H2O <=> 6-Carboxy-5,6,7,8-tetrahydropterin + Acetaldehyde + Triphosphate (R09959, EC 4.1.2.50). Catalysed by 6-pyruvoyltetrahydropterin/6-carboxytetrahydropterin synthase: queD (Sant_3259).
6. 6-Carboxy-5,6,7,8-tetrahydropterin => 7-Carboxy-7-carbaguanine. 6-Carboxy-5,6,7,8-tetrahydropterin <=> 7-Carboxy-7-carbaguanine + Ammonia (R10002, EC 4.3.99.3). Catalysed by 7-carboxy-7-deazaguanine synthase: Sant_3260.
7. 7-Carboxy-7-carbaguanine => 7-Cyano-7-carbaguanine. 2 ATP + Ammonia + 7-Carboxy-7-carbaguanine <=> 2 AMP + 2 Diphosphate + 7-Cyano-7-carbaguanine (R09978, EC 6.3.4.20). Catalysed by 7-cyano-7-deazaguanine synthase: queC (Sant_2994).
8. 7-Cyano-7-carbaguanine => 7-Aminomethyl-7-carbaguanine. 7-Aminomethyl-7-carbaguanine + 2 NADP+ <=> 7-Cyano-7-carbaguanine + 2 NADPH + 2 H+ (R07605, EC 1.7.1.13). Catalysed by 7-cyano-7-deazaguanine reductase: queF (Sant_0886).

[Molybdenum cofactor biosynthesis, GTP => molybdenum cofactor (module M00880, complete in this genome)]
1. GTP => (8S)-3',8-Cyclo-7,8-dihydroguanosine 5'-triphosphate. GTP + S-Adenosyl-L-methionine + Reduced acceptor <=> (8S)-3',8-Cyclo-7,8-dihydroguanosine 5'-triphosphate + 5'-Deoxyadenosine + L-Methionine + Acceptor (R09394, EC 4.1.99.22). Catalysed by GTP 3',8-cyclase: moaA (Sant_2728).
2. (8S)-3',8-Cyclo-7,8-dihydroguanosine 5'-triphosphate => Precursor Z. (8S)-3',8-Cyclo-7,8-dihydroguanosine 5'-triphosphate + H2O <=> Precursor Z + Diphosphate (R11372, EC 4.6.1.17). Catalysed by cyclic pyranopterin monophosphate synthase: moaC (Sant_2727).
3. Precursor Z => Molybdopterin. Precursor Z + 2 Thiocarboxy-[sulfur-carrier protein] <=> Molybdopterin + 2 Sulfur-carrier protein (R09395, EC 2.8.1.12). Catalysed by molybdopterin synthase catalytic subunit: moaE (Sant_2725).
4. Molybdopterin => Adenylated molybdopterin. ATP + Molybdopterin <=> Diphosphate + Adenylated molybdopterin (R09726, EC 2.7.7.75). Catalysed by molybdopterin adenylyltransferase: mogA (Sant_3404).
5. Adenylated molybdopterin => Molybdoenzyme molybdenum cofactor. Adenylated molybdopterin + Molybdate <=> Molybdoenzyme molybdenum cofactor + AMP + H2O (R09735, EC 2.10.1.1). Catalysed by molybdopterin molybdotransferase: moeA (Sant_2683).

[Further reactions]
- GTP => 2,5-Diamino-6-(5-phospho-D-ribosylamino)pyrimidin-4(3H)-one. GTP + 4 H2O <=> Formate + 2,5-Diamino-6-(5-phospho-D-ribosylamino)pyrimidin-4(3H)-one + 2 Orthophosphate (R00425, EC 3.5.4.25). Catalysed by GTP cyclohydrolase II: ribA (Sant_1871).
- 7,8-Dihydroneopterin 3'-triphosphate => 6-Pyruvoyltetrahydropterin. 7,8-Dihydroneopterin 3'-triphosphate <=> 6-Pyruvoyltetrahydropterin + Triphosphate (R04286, EC 4.2.3.12). Catalysed by 6-pyruvoyltetrahydropterin/6-carboxytetrahydropterin synthase: queD.
- 7,8-Dihydroneopterin => 7,8-Dihydroxanthopterin. 7,8-Dihydroneopterin + Oxygen <=> 7,8-Dihydroxanthopterin + Formate + Glycolaldehyde (R11037, EC 1.13.11.81). Catalysed by 7,8-dihydroneopterin aldolase/epimerase/oxygenase: folB.
- 7,8-Dihydroneopterin <=> 7,8-Dihydromonapterin (R11073, EC 5.1.99.8). Catalysed by 7,8-dihydroneopterin aldolase/epimerase/oxygenase: folB.
- Dihydrofolate <=> Folate. Dihydrofolate + NAD+ <=> Folate + NADH + H+ (R02235, EC 1.5.1.3). Catalysed by dihydrofolate reductase: folA.
- Folate => Tetrahydrofolate. Tetrahydrofolate + 2 NAD+ <=> Folate + 2 NADH + 2 H+ (R00937, EC 1.5.1.3). Catalysed by dihydrofolate reductase: folA.
- Tetrahydrofolate <=> THF-L-glutamate. ATP + Tetrahydrofolate + L-Glutamate <=> ADP + Orthophosphate + THF-L-glutamate (R00942, EC 6.3.2.17). Catalysed by dihydrofolate synthase / folylpolyglutamate synthase: folC.
- Folate => Tetrahydrofolate. Tetrahydrofolate + 2 NADP+ <=> Folate + 2 NADPH + 2 H+ (R00940, EC 1.5.1.3). Catalysed by dihydrofolate reductase: folA.
- Dihydrofolate <=> Folate. Dihydrofolate + NADP+ <=> Folate + NADPH + H+ (R02236, EC 1.5.1.3). Catalysed by dihydrofolate reductase: folA.
- 7,8-Dihydrobiopterin => Tetrahydrobiopterin. Tetrahydrobiopterin + NADP+ <=> 7,8-Dihydrobiopterin + NADPH + H+ (R11765, EC 1.5.1.3). Catalysed by dihydrofolate reductase: folA.
- Molybdoenzyme molybdenum cofactor => Guanylyl molybdenum cofactor. Molybdoenzyme molybdenum cofactor + GTP <=> Guanylyl molybdenum cofactor + Diphosphate (R11581, EC 2.7.7.77). Catalysed by molybdenum cofactor guanylyltransferase: mobA (Sant_4086).
- Chorismate => 4-Amino-4-deoxychorismate. Chorismate + L-Glutamine <=> 4-Amino-4-deoxychorismate + L-Glutamate (R01716, EC 2.6.1.85). Catalysed by para-aminobenzoate synthetase component II: pabA (Sant_0397); para-aminobenzoate synthetase component I: pabB (Sant_1788).
- 4-Amino-4-deoxychorismate => 4-Aminobenzoate. 4-Amino-4-deoxychorismate <=> 4-Aminobenzoate + Pyruvate (R05553, EC 4.1.3.38). Catalysed by 4-amino-4-deoxychorismate lyase: pabC (Sant_2475).
- THF-polyglutamate <=> THF-polyglutamate. ATP + THF-polyglutamate(n) + L-Glutamate <=> ADP + Orthophosphate + THF-polyglutamate(n+1) (R04241, EC 6.3.2.17). Catalysed by dihydrofolate synthase / folylpolyglutamate synthase: folC.

[Compounds on the reference map, across all species]
GTP; Tetrahydrofolate; 5-Phospho-alpha-D-ribose 1-diphosphate; 4-Hydroxybenzoate; Chorismate; Glycolaldehyde; Dihydrobiopterin; Tetrahydrobiopterin; Dihydrofolate; Folate; 4-Aminobenzoate; Sepiapterin; Dihydropteroate; 5,6,7,8-Tetrahydromethanopterin; 6-(Hydroxymethyl)-7,8-dihydropterin; 2,5-Diamino-6-(5-phospho-D-ribosylamino)pyrimidin-4(3H)-one; Pyrimidodiazepine; 7,8-Dihydrobiopterin; THF-polyglutamate; 6-Pyruvoyltetrahydropterin; 6-Lactoyl-5,6,7,8-tetrahydropterin; 6-Hydroxymethyl-7,8-dihydropterin diphosphate; 7,8-Dihydroneopterin; 7,8-Dihydroneopterin 3'-triphosphate; Formamidopyrimidine nucleoside triphosphate; 2,5-Diaminopyrimidine nucleoside triphosphate; Molybdopterin; Dihydroneopterin phosphate; Neopterin; 7,8-Dihydromethanopterin; 2,5-Diamino-6-(5'-triphosphoryl-3',4'-trihydroxy-2'-oxopentyl)-amino-4-oxopyrimidine; Biopterin; THF-L-glutamate; 4-Amino-4-deoxychorismate; 4a-Hydroxytetrahydrobiopterin; 7-Cyano-7-carbaguanine; 7-Aminomethyl-7-carbaguanine; Molybdoenzyme molybdenum cofactor; Precursor Z; Tetrahydrosarcinapterin; Adenylated molybdopterin; Guanylyl molybdenum cofactor; 6-Carboxy-5,6,7,8-tetrahydropterin; 7-Carboxy-7-carbaguanine; L-threo-Tetrahydrobiopterin; 4-(beta-D-Ribofuranosyl)aniline 5'-phosphate; N-[(7,8-Dihydropterin-6-yl)methyl]-4-(beta-D-ribofuranosyl)aniline 5'-phosphate; 7,8-Dihydroneopterin 2'-phosphate; 7,8-Dihydroneopterin 2',3'-cyclic phosphate; 5,6,7,8-Tetrahydromonapterin; 7,8-Dihydromonapterin; 7,8-Dihydroxanthopterin; 7,8-Dihydromonapterin 3'-triphosphate; 4-(beta-D-Ribofuranosyl)phenol 5'-phosphate; (8S)-3',8-Cyclo-7,8-dihydroguanosine 5'-triphosphate; Cytidylyl molybdenum cofactor; Thio-molybdenum cofactor; 6-(1'-Hydroxy-2'-oxopropyl)-tetrahydropterin

[Modules complete in this genome]
- Tetrahydrofolate biosynthesis, GTP => THF (M00126)
- Molybdenum cofactor biosynthesis, GTP => molybdenum cofactor (M00880)
- PreQ1 biosynthesis, GTP => 7-Aminomethyl-7-deazaguanine (M00988)

[Related pathways]
- Purine metabolism; Benzoate degradation; Phenylalanine, tyrosine and tryptophan biosynthesis; One carbon pool by folate; Methane metabolism
